Pathway: Styrene degradation - Nostocoides sp. HKS02
KEGG pathway teh00643
Organism: Nostocoides sp. HKS02 (Prokaryotes > Bacteria > Actinomycetota > Nostocoides)
Genes are placed on KEGG's reference pathway by orthology. The organism may not use every step.
Class: Metabolism > Xenobiotics biodegradation and metabolism

Reactions:
- Homogentisate => 4-Maleylacetoacetate. Homogentisate + Oxygen <=> 4-Maleylacetoacetate (R02519, EC 1.13.11.5). Catalysed by homogentisate 1,2-dioxygenase: GKE56_01690.
- 4-Fumarylacetoacetate => Fumarate + Acetoacetate. Acetoacetate + Fumarate <=> 4-Fumarylacetoacetate + H2O (R01364, EC 3.7.1.2). Catalysed by fumarylacetoacetase: fahA (GKE56_01680).
- Acrylamide => Acrylic acid. Acrylic acid + Ammonia <=> Acrylamide + H2O (R05551, EC 3.5.1.4). Catalysed by amidase: GKE56_07040, GKE56_14135.
- 2-Phenylacetamide => Phenylacetic acid. 2-Phenylacetamide + H2O <=> Phenylacetic acid + Ammonia (R02540, EC 3.5.1.4). Catalysed by amidase: GKE56_07040, GKE56_14135.
